# Lipid metabolism > fatty acid metabolism > plastidial fatty acid synthase (ptFAS) system > termination of fatty acid chains > oleoyl-ACP thioesterase (FATA)

Organism: Cucumis sativus
Source: MapMan bin assignment (MapMan store resource 536)

Genes assigned to this bin (1):
- csav3_7g026160

Identifier: 5.1.4.7.1
Parent bin: Lipid metabolism > fatty acid metabolism > plastidial fatty acid synthase (ptFAS) system > termination of fatty acid chains
